Prostaglandin biosynthesis in Mizuhopecten yessoensis

Class: Lipid metabolism. Proteins placed by automatic annotation (unreviewed entries).

Other members. Genes: KP79_PYT07670 (A0A210QY99)
